Pathway: Teichoic acid biosynthesis - Sinimarinibacterium sp. NLF-5-8
KEGG pathway sini00552
Organism: Sinimarinibacterium sp. NLF-5-8 (Prokaryotes > Bacteria > other Gammaproteobacteria > Sinimarinibacterium)
Derived from the reference map by orthology, which does not show that the pathway is active here.
Class: Metabolism > Glycan biosynthesis and metabolism

[Reactions]
* di-trans,poly-cis-Undecaprenyl diphosphate => di-trans,poly-cis-Undecaprenyl phosphate. di-trans,poly-cis-Undecaprenyl diphosphate + H2O <=> di-trans,poly-cis-Undecaprenyl phosphate + Orthophosphate (R05627, EC 3.6.1.27). Catalysed by undecaprenyl-diphosphatase: GT972_11240.
* CDP-glycerol + 4-O-[(2R)-1-Glycerophospho]-N-acetyl-beta-D-mannosaminyl-(1->4)-N-acetyl-alpha-D-glucosaminyl-diphospho-ditrans,octacis-undecaprenol => PolyGroP-WTA. n CDP-glycerol + 4-O-[(2R)-1-Glycerophospho]-N-acetyl-beta-D-mannosaminyl-(1->4)-N-acetyl-alpha-D-glucosaminyl-diphospho-ditrans,octacis-undecaprenol <=> n CMP + PolyGroP-WTA (R12861, EC 2.7.8.12). Catalysed by CDP-glycerol glycerophosphotransferase: GT972_04005.
